Tetrahydrofolate biosynthesis in Babesia bigemina

Class: Cofactor biosynthesis. Proteins placed by automatic annotation (unreviewed entries).

Sub-pathway: 5,6,7,8-tetrahydrofolate from 7,8-dihydrofolate
Step 1 of 1: dihydrofolate reductase (EC 1.5.1.3); thymidylate synthase (EC 2.1.1.45). Genes: BBBOND_0200560 (A0A061D7M8)
  (6S)-5,6,7,8-tetrahydrofolate + NADP(+) = 7,8-dihydrofolate + NADPH + H(+) [RHEA:15009]
  dUMP + (6R)-5,10-methylene-5,6,7,8-tetrahydrofolate = 7,8-dihydrofolate + dTMP [RHEA:12104]
